MapMan bin: Enzyme classification > EC_1 oxidoreductases > EC_1.4 oxidoreductase acting on CH-NH2 group of donor
Species: Fragaria vesca
Database: MapMan bin assignment (PLAZA 5.0)
Identifier: 50.1.4
Parent bin: Enzyme classification > EC_1 oxidoreductases

Genes assigned to this bin (4):
FvH4_2g01360, FvH4_4g25490, FvH4_5g06090, FvH4_5g35940
